Organism: Agromyces fucosus. Proteins placed by automatic annotation (unreviewed entries).

Sub-pathway: AMP from ADP
Step 1 of 1: adenylate kinase (EC 2.7.4.3). Genes: adk (ESP57_14815, A0A4Q2JMF5)
  AMP + ATP = 2 ADP [RHEA:12973]

Sub-pathway: AMP from adenine
Step 1 of 1: adenine phosphoribosyltransferase (EC 2.4.2.7). Genes: apt (ESP57_12520, A0A4V1QS73)
  AMP + diphosphate = 5-phospho-alpha-D-ribose 1-diphosphate + adenine [RHEA:16609]

Pathway: AMP biosynthesis via salvage pathway (purine metabolism) in Agromyces fucosus.
